Organism: Snuella sedimenti. Proteins placed by automatic annotation (unreviewed entries).

Member: 6-carboxytetrahydropterin synthase (EC 4.1.2.50). Genes: JF259_15805 (A0A8J7LPM3), JF259_15410 (A0A8J7LU87)
  7,8-dihydroneopterin 3'-triphosphate + H2O = 6-carboxy-5,6,7,8-tetrahydropterin + triphosphate + acetaldehyde + 2 H(+) [RHEA:27966]
Member: 7-carboxy-7-deazaguanine synthase (EC 4.3.99.3). Genes: queE (JF259_02375, A0A8J7IUJ0)
  6-carboxy-5,6,7,8-tetrahydropterin + H(+) = 7-carboxy-7-carbaguanine + NH4(+) [RHEA:27974]

Pathway: 7-cyano-7-deazaguanine biosynthesis (purine metabolism) in Snuella sedimenti.
